AGORA2 Bacteroides fragilis ERR2230137: Alanine and aspartate metabolism
Organism: Bacteroides fragilis ERR2230137
10 reactions and 13 genes.

1. Alanine dehydrogenase (EC 1.4.1.1) (ALAD_R)
   L-alanine + H2O + NAD+ ⇌ H+ + NADH + Ammonium + Pyruvate  (cytosol)
   Genes: ERR2230137.contigs.RAST.CDS.4244
   MetaNetX MNXR81648

2. Alanine Racemase (ALAR), EC 5.1.1.1
   L-alanine ⇌ D-alanine  (cytosol)
   Genes: ERR2230137.contigs.RAST.CDS.3219
   Rhea 20252; KEGG R00401; MetaNetX MNXR95693

3. D-alanine--D-alanine ligase (EC 6.3.2.4) (ALAALA)
   2 D-alanine + ATP → ADP + D-Alanyl-D-alanine + H+ + phosphate  (cytosol)
   MetaNetX MNXR614

4. Argininosuccinate Lyase (ARGSL), EC 4.3.2.1
   N(omega)-(L-Arginino)succinate ⇌ L-arginine + Fumarate  (cytosol)
   Genes: ERR2230137.contigs.RAST.CDS.2774
   Rhea 24023; KEGG R01086; MetaNetX MNXR95948

5. Argininosuccinate Synthase (ARGSS), EC 6.3.4.5
   L-aspartate + ATP + L-citrulline → AMP + N(omega)-(L-Arginino)succinate + H+ + Diphosphate  (cytosol)
   Genes: ERR2230137.contigs.RAST.CDS.2799
   Rhea 10935; KEGG R01954; MetaNetX MNXR95949

6. Asparagine Synthase (Glutamine-Hydrolysing) (ASNS1), EC 6.3.5.4
   L-aspartate + ATP + L-glutamine + H2O → AMP + L-asparagine + L-glutamate + H+ + Diphosphate  (cytosol)
   Genes: ERR2230137.contigs.RAST.CDS.1518
   Rhea 12231; KEGG R00578; MetaNetX MNXR96059

7. L-Asparagine Amidohydrolase / Cyanoamino Acid Metabolism / Nitrogen Metabolism Ec:3.5.1.1 Ec:3.5.1.38 (r0127)
   L-asparagine + H2O → L-aspartate + Ammonium  (cytosol)
   Genes: ERR2230137.contigs.RAST.CDS.1026
   MetaNetX MNXR81754

8. asparagine synthetase (ASNS2), EC 6.3.1.1
   L-aspartate + ATP + Ammonium → AMP + L-asparagine + H+ + Diphosphate  (cytosol)
   Genes: ERR2230137.contigs.RAST.CDS.3484
   MetaNetX MNXR81756

9. L-aspartase (ASPT), EC 4.3.1.1
   L-aspartate → Fumarate + Ammonium  (cytosol)
   Genes: ERR2230137.contigs.RAST.CDS.1028
   Rhea 16604; KEGG R00490; MetaNetX MNXR96099

10. Aspartate Transaminase (ASPTA), EC 2.6.1.1
   2-Oxoglutarate + L-aspartate ⇌ L-glutamate + Oxaloacetate  (cytosol)
   Genes: ERR2230137.contigs.RAST.CDS.2193 or ERR2230137.contigs.RAST.CDS.467 or ERR2230137.contigs.RAST.CDS.4096 or ERR2230137.contigs.RAST.CDS.1187 or ERR2230137.contigs.RAST.CDS.2864
   Rhea 21827; KEGG R00355; MetaNetX MNXR96079